Nitrogen metabolism - Sphingomonas paucimobilis
KEGG pathway spau00910
Organism: Sphingomonas paucimobilis (Prokaryotes > Bacteria > Alphaproteobacteria > Sphingomonas)
The steps and any description are KEGG's general ones. This genome's genes are matched to them by orthology.
Class: Metabolism > Energy metabolism

The biological process of the nitrogen cycle is a complex interplay among different microorganisms catalyzing different reactions, where nitrogen is found in various oxidation states ranging from +5 in nitrate to -3 in ammonia. The core nitrogen cycle involves four reduction pathways and two oxidation pathways. Nitrogen fixation is the process of reducing atmospheric molecular nitrogen to ammonia, a biologically useful reduced form incorporated into amino acids and other vital compounds. The ability of fixing atmospheric nitrogen by the nitrogenase enzyme complex is present in restricted prokaryotes (diazotrophs). The other reduction pathways are assimilatory nitrate reduction and dissimilatory nitrate reduction both for conversion to ammonia, and denitrification. Denitrification is a respiration in which nitrate or nitrite is reduced as a terminal electron acceptor under low oxygen or anoxic conditions, producing gaseous nitrogen compounds (N2, NO and N2O) to the atmosphere. The two oxidation pathways are nitrification and anaerobic ammonium oxidation (anammox). Nitrification is the oxidation of ammonia (NH3) with oxygen into nitrite followed by the oxidation of nitrite into nitrate. The first step is performed by ammonia-oxidizing microorganisms (e.g., Nitrosomonas and Nitrosococcus) and the second step by nitrite-oxidizing microorganisms (e.g., Nitrobacter). Anammox is a biochemical process of oxidizing ammonium (NH4+) into dinitrogen gas (N2) using nitrite as an electron acceptor. It occurs in the anammoxosome, a membrane bound compartment inside the cytoplasm, of anammox bacteria (e.g., Planctomycetes).

## Assimilatory nitrate reduction, nitrate => ammonia (module M00531, complete in this genome)
(1) Nitrate <=> Nitrite. Nitrite + Acceptor + H2O <=> Nitrate + Reduced acceptor (R00798, EC 1.7.99.-). Catalysed by assimilatory nitrate reductase catalytic subunit: DRN02_000425.
(2) Nitrite => Ammonia. Ammonia + 3 NAD+ + 2 H2O <=> Nitrite + 3 NADH + 3 H+ (R00787, EC 1.7.1.4). Catalysed by nitrite reductase [NAD(P)H] small subunit: nirD (DRN02_000430); nitrite reductase [NAD(P)H] large subunit: DRN02_000435. Alternatively: Ammonia + 3 NADP+ + 2 H2O <=> Nitrite + 3 NADPH + 3 H+ (R00789, EC 1.7.1.4). Catalysed by nitrite reductase [NAD(P)H] small subunit: nirD; nitrite reductase [NAD(P)H] large subunit: DRN02_000435.

## Further reactions
* Ammonia => L-Glutamine. ATP + L-Glutamate + Ammonia <=> ADP + Orthophosphate + L-Glutamine (R00253, EC 6.3.1.2). Catalysed by glutamine synthetase: glnA (DRN02_001110).
* L-Glutamate <=> Ammonia. L-Glutamate + NAD+ + H2O <=> 2-Oxoglutarate + Ammonia + NADH + H+ (R00243, EC 1.4.1.2). Catalysed by glutamate dehydrogenase: DRN02_014505.
* L-Glutamate <=> Ammonia. L-Glutamate + NADP+ + H2O <=> 2-Oxoglutarate + Ammonia + NADPH + H+ (R00248, EC 1.4.1.13). Catalysed by glutamate synthase (NADPH) large chain: gltB (DRN02_012350); glutamate synthase (NADPH) small chain: DRN02_012360.
* L-Glutamine => L-Glutamate. 2 L-Glutamate + NADP+ <=> L-Glutamine + 2-Oxoglutarate + NADPH + H+ (R00114, EC 1.4.1.13). Catalysed by glutamate synthase (NADPH) large chain: gltB; glutamate synthase (NADPH) small chain: DRN02_012360.
* CO2 => HCO3-. HCO3- + H+ <=> CO2 + H2O (R10092, EC 4.2.1.1). Catalysed by carbonic anhydrase: DRN02_003480, DRN02_006485; carbonic anhydrase: DRN02_003030.
* 2-Nitropropane => Nitrite. Ethylnitronate + Oxygen + Reduced FMN <=> Acetaldehyde + Nitrite + FMN + H2O (R00025, EC 1.13.12.16). Catalysed by nitronate monooxygenase: DRN02_001700, DRN02_009425.
* Nitrile => Ammonia. Nitrile + 2 H2O <=> Carboxylate + Ammonia (R00540, EC 3.5.5.1). Catalysed by nitrilase: DRN02_014265.

## Other genes on the map
* DRN02_000440: NarK/NasA family nitrate transporter [K02575]

## Modules complete in this genome
* Assimilatory nitrate reduction, nitrate => ammonia (M00531)
